Organism: Anaeromicrobium sediminis. Proteins placed by automatic annotation (unreviewed entries).

Sub-pathway: (S)-lactate from pyruvate
Step 1 of 1: L-lactate dehydrogenase (EC 1.1.1.27). Genes: ldh (CCE28_21600, A0A267M8H1)
  (S)-lactate + NAD(+) = pyruvate + NADH + H(+) [RHEA:23444]

Pathway: pyruvate fermentation to lactate (fermentation) in Anaeromicrobium sediminis.
